A KEGG organism pathway
Organism: Candidatus Gullanella endobia (Prokaryotes > Bacteria > Enterobacteria > Gullanella)
The steps and any description are KEGG's general ones. This genome's genes are matched to them by orthology.

## Genes
- secE (FVIR_GE00039): Protein translocase subunit SecE [K03073]
- secG (FVIR_GE00247): Protein-export membrane protein SecG [K03075]
- secY (FVIR_GE00352): Protein translocase subunit SecY [K03076]
- yajC (FVIR_GE00083): preprotein translocase subunit YajC [K03210]
- yidC (FVIR_GE00292): Membrane protein insertase YidC [K03217]
- secA (FVIR_GE00484): Protein translocase subunit SecA [K03070; EC 7.4.2.8]
- ftsY (FVIR_GE00309): Signal recognition particle receptor FtsY [K03110]
- ffh (FVIR_GE00207): Signal recognition particle protein [K03106; EC 3.6.5.4]

The pathway described above: Bacterial secretion system - Candidatus Gullanella endobia
KEGG pathway ged03070
Class: Environmental Information Processing > Membrane transport

Gram-negative bacteria secrete a wide range of proteins whose functions include biogenesis of organelles, such as pilli and flagella, nutrient acquisition, virulence, and efflux of drugs and other toxins. Six distinct secretion systems have been shown to mediate protein export through the inner and outer membranes of Gram-negative bacteria. These pathways are highly conserved throughout the Gram-negative bacterial species. In Gram-positive bacteria, secreted proteins are commonly translocated across the single membrane by the Sec pathway or the two-arginine (Tat) pathway.
